AGORA2 Extibacter muris DSM 28560: Alanine and aspartate metabolism
Organism: Extibacter muris DSM 28560
7 reactions and 9 genes.

1. Alanine dehydrogenase (EC 1.4.1.1)
   L-alanine + Water + Nicotinamide adenine dinucleotide <=> proton + Nicotinamide adenine dinucleotide - reduced + Ammonium + Pyruvate  (cytosol)
   Genes: Extibacter_muris_DSM_28560__.RAST.CDS.2534 or Extibacter_muris_DSM_28560__.RAST.CDS.3575

2. Alanine Racemase, EC 5.1.1.1
   L-alanine <=> D-alanine  (cytosol)
   Genes: Extibacter_muris_DSM_28560__.RAST.CDS.2571

3. D-alanine--D-alanine ligase (EC 6.3.2.4)
   2 D-alanine + ATP => ADP + D-Alanyl-D-alanine + proton + hydrogenphosphate  (cytosol)

4. Argininosuccinate Synthase, EC 6.3.4.5
   L-aspartate + ATP + L-citrulline => AMP + N(omega)-(L-Arginino)succinate + proton + Diphosphate  (cytosol)
   Genes: Extibacter_muris_DSM_28560__.RAST.CDS.3746

5. Argininosuccinate Lyase, EC 4.3.2.1
   N(omega)-(L-Arginino)succinate <=> L-arginine + Fumarate  (cytosol)
   Genes: Extibacter_muris_DSM_28560__.RAST.CDS.2779

6. asparagine synthetase, EC 6.3.1.1
   L-aspartate + ATP + Ammonium => AMP + L-asparagine + proton + Diphosphate  (cytosol)
   Genes: Extibacter_muris_DSM_28560__.RAST.CDS.2657

7. Aspartate Transaminase, EC 2.6.1.1
   2-Oxoglutarate + L-aspartate <=> L-glutamate + Oxaloacetate  (cytosol)
   Genes: Extibacter_muris_DSM_28560__.RAST.CDS.3776 or Extibacter_muris_DSM_28560__.RAST.CDS.2266 or Extibacter_muris_DSM_28560__.RAST.CDS.1991

Genes: Extibacter_muris_DSM_28560__.RAST.CDS.2534, Extibacter_muris_DSM_28560__.RAST.CDS.3575, Extibacter_muris_DSM_28560__.RAST.CDS.2571, Extibacter_muris_DSM_28560__.RAST.CDS.2779, Extibacter_muris_DSM_28560__.RAST.CDS.3746, Extibacter_muris_DSM_28560__.RAST.CDS.2657, Extibacter_muris_DSM_28560__.RAST.CDS.3776, Extibacter_muris_DSM_28560__.RAST.CDS.2266, Extibacter_muris_DSM_28560__.RAST.CDS.1991